Organism: Tripterygium wilfordii
Source: MapMan bin assignment (PLAZA 5.0)

Genes assigned to this bin (4):
TWI18G1295, TWI36G0585, TWI53G1065, TWI56G0840

MapMan bin: External stimuli response > light > red/far red light > phytochrome photoreceptor (PHY)
Identifier: 26.1.1.1
Parent bin: External stimuli response > light > red/far red light
